Pathway: Biosynthesis of vancomycin group antibiotics - Candidatus Mycobacterium methanotrophicum
KEGG pathway mmeh01055
Organism: Candidatus Mycobacterium methanotrophicum (Prokaryotes > Bacteria > Actinomycetota > Mycobacterium)
Genes are placed on KEGG's reference pathway by orthology. The organism may not use every step.
Only part of this genome's gene assignments is listed here.
Class: Metabolism > Metabolism of terpenoids and polyketides

[Reactions]
dTDP-glucose => dTDP-4-oxo-6-deoxy-D-glucose. dTDP-glucose <=> dTDP-4-oxo-6-deoxy-D-glucose + H2O (R06513, EC 4.2.1.46). Catalysed by dTDP-glucose 4,6-dehydratase: rfbB (M5I08_21045).
